EMBL GEMs Chryseobacterium arachidis DSM 27619: Anaplerotic Reactions
Organism: Chryseobacterium arachidis DSM 27619
5 reactions and 6 genes.
The model file names no subsystems; reactions are grouped by the subsystem or pathway that their identifiers have in BiGG, VMH, KEGG or MetaCyc, so a group may be only a fragment of its pathway.

reaction | equation | compartment | EC | gene rule | PMID
ME2: Malic enzyme (NADP) | L-Malate + Nicotinamide adenine dinucleotide phosphate -> CO2 + Nicotinamide adenine dinucleotide phosphate - reduced + Pyruvate | cytosol | 1.1.1.40 | WP_072953299.1 | -
PPA: Inorganic diphosphatase | H2O + Diphosphate -> H+ + 2 Phosphate | cytosol | 3.6.1.1 | WP_072957371.1 or WP_072959098.1 or WP_072962992.1 | -
PPA2: Inorganic triphosphatase | H2O + Inorganic triphosphate -> H+ + Phosphate + Diphosphate | cytosol | 3.6.1.25 | WP_072959098.1 or WP_072962992.1 | -
PPC: Phosphoenolpyruvate carboxylase | CO2 + H2O + Phosphoenolpyruvate -> H+ + Oxaloacetate + Phosphate | cytosol | 4.1.1.31 | WP_072953126.1 | -
PPCK: Phosphoenolpyruvate carboxykinase | ATP + Oxaloacetate -> ADP + CO2 + Phosphoenolpyruvate | cytosol | 4.1.1.49 | WP_072953686.1 | -

Genes: WP_072953299.1, WP_072957371.1, WP_072959098.1, WP_072962992.1, WP_072953126.1, WP_072953686.1